Organism: Nocardioides silvaticus. Proteins placed by automatic annotation (unreviewed entries).

Member: glutathione gamma-glutamate hydrolase (EC 3.4.19.13); gamma-glutamyltransferase (EC 2.3.2.2). Genes: ggt (DJ010_19170, A0A316TG00)
  glutathione + H2O = L-cysteinylglycine + L-glutamate [RHEA:28807]
  an N-terminal (5-L-glutamyl)-[peptide] + an alpha-amino acid = 5-L-glutamyl amino acid + an N-terminal L-alpha-aminoacyl-[peptide] [RHEA:23904]
  an S-substituted glutathione + H2O = an S-substituted L-cysteinylglycine + L-glutamate [RHEA:59468]

Pathway: glutathione metabolism (sulfur metabolism) in Nocardioides silvaticus.
